Gut microbiome atlas model msp_0137: Nitrogen metabolism
Organism: unclassified Prevotella (metagenomic species pangenome msp_0137)
5 reactions.
The model file names no subsystems; reactions are grouped by the subsystem or pathway that their identifiers have in BiGG, VMH, KEGG or MetaCyc, so a group may be only a fragment of its pathway.

- H+ + H2CO3 ⇌ H2O + CO2 in the cytosol. Carbonic acid hydro-lyase (EC 4.2.1.1), no gene assigned.
- NADH + 2 H+ + Hydroxylamine → H2O + NAD + NH3 in the cytosol. Ammonia:(acceptor) oxidoreductase (EC 1.7.1.10, 1.7.99.1), no gene assigned.
- 2 H2O + R-CN ⇌ NH3 + Carboxylic acid in the cytosol. Nitrile aminohydrolase (EC 3.5.5.1, 3.5.5.2, 3.5.5.5, 3.5.5.7), no gene assigned.
- ADP + Carbamoylphosphate → ATP + H+ + Carbamate in the cytosol. ATP:carbamate phosphotransferase (EC 2.7.2.2), no gene assigned.
- O2 + FMNH2 + Ethylnitronate → H2O + FMN + Acetaldehyde + Nitrite in the cytosol. ethylnitronate:oxygen 2-oxidoreductase (nitrite-forming) (EC 1.13.12.16), no gene assigned.